Organism: Mus musculus (translated from human by orthology)

Regulation collected from pathway and interaction resources:
- Ar (Androgen receptor) regulates transcription of [this gene product] [HTRIdb; PMID 20610535]
- Gata2 (Endothelial transcription factor GATA-2) represses transcription of [this gene product] [JASPAR, ORegAnno, PAZAR, DoRothEA confidence A; PMID 22951020]
- Binding partners, no direction known: Acap1 [InnateDB, Wang; PMID 17398097]; Itgb3 [DOMINO, SPIKE; PMID 12606711]; Itgb7 [DOMINO, InnateDB, SPIKE; PMID 12606711]; Lrp1 [ELM, HPRD, KEGG, Wang; PMID 11729193, 15115822]; Stab1 [ELM, InnateDB, KEGG, LMPID; PMID 20599701]

Target: Gulp1
Identifier: Q8K2A1
Protein name: PTB domain-containing engulfment adapter protein 1